Gemin4
Organism: Mus musculus (translated from human by orthology)
Identifier: Q6P6L6

Regulation collected from pathway and interaction resources:
- Map3k1 acts on Gemin4 [PhosphoPoint, SPIKE; PMID 14743216, 17145710]
- Myc (Myc proto-oncogene protein) activates Gemin4 [SPIKE; PMID 17093053, 17353931]
- Ripk2 (Receptor-interacting serine/threonine-protein kinase 2) acts on Gemin4 [PhosphoPoint, SPIKE; PMID 14743216, 17145710]
- Fus (RNA-binding protein FUS) activates Gemin4 [SIGNOR; PMID 23022481]
- Binding partners, no direction known: Ddx20 [HINT, HPRD, HuRI, IntAct, SPIKE; PMID 10725331, 11714716, 23752268, 33961781, 32296183, 17145710]; Gemin5 [HINT, HPRD, SPIKE; PMID 11714716, 26496610, 17145710]; Lgals1 [HPRD, InnateDB, Lit-BM-17; PMID 11522829]; Nfkbil1 [InnateDB, SPIKE; PMID 17353931, 17145710]; Pias3 [HINT, HPRD, InnateDB; PMID 12869526]; Smn1 [HINT, SPIKE; PMID 11714716, 19928837, 23752268, 35271311, 17145710]; Snrpb [HINT, HPRD, IntAct, SPIKE; PMID 10725331, 17353931, 33961781, 35271311, 17145710]; Snrpn [HINT, SPIKE; PMID 17353931, 33961781, 17145710]; Spry1 [HINT, HPRD, HuRI, InnateDB, IntAct; PMID 12869526, 21988832, 32296183]